Organism: Bradyrhizobium nanningense. Proteins placed by automatic annotation (unreviewed entries).

Member: 3-hydroxyisobutyrate dehydrogenase (EC 1.1.1.31). Genes: XH99_09220 (A0A4V1L334)
  3-hydroxy-2-methylpropanoate + NAD(+) = 2-methyl-3-oxopropanoate + NADH + H(+) [RHEA:17681]

Pathway: L-valine degradation (amino-acid degradation) in Bradyrhizobium nanningense.
